signaling
Eucalyptus grandis, MapMan bin assignment (MapMan 3, Phytozome 201)

Identifier: 30.1005
Parent bin: signalling

Genes assigned to this bin (1):
- n-heptanoyl-homoserine lactone
